Glycolysis in Roseofilum reptotaenium AO1-A

Class: Carbohydrate degradation. Proteins placed by automatic annotation (unreviewed entries).

Sub-pathway: D-glyceraldehyde 3-phosphate and glycerone phosphate from D-glucose
Step 2 of 4: glucose-6-phosphate isomerase (EC 5.3.1.9). Genes: pgi (BI308_19915, A0A1L9QMA6)
  alpha-D-glucose 6-phosphate = beta-D-fructose 6-phosphate [RHEA:11816]
Step 3 of 4: 6-phosphofructokinase (EC 2.7.1.11). Genes: pfkA (BI308_12890, A0A1L9QR31)
  beta-D-fructose 6-phosphate + ATP = beta-D-fructose 1,6-bisphosphate + ADP + H(+) [RHEA:16109]
Step 4 of 4: fructose-bisphosphate aldolase (EC 4.1.2.13). Genes: BI308_19775 (A0A1L9QMG8)
  beta-D-fructose 1,6-bisphosphate = D-glyceraldehyde 3-phosphate + dihydroxyacetone phosphate [RHEA:14729]

Sub-pathway: D-glyceraldehyde 3-phosphate from glycerone phosphate
Step 1 of 1: triose-phosphate isomerase (EC 5.3.1.1). Genes: tpiA (BI308_24110, A0A1L9QKA9)
  D-glyceraldehyde 3-phosphate = dihydroxyacetone phosphate [RHEA:18585]

Sub-pathway: pyruvate from D-glyceraldehyde 3-phosphate
Step 2 of 5: phosphoglycerate kinase (EC 2.7.2.3). Genes: pgk (BI308_03965, A0A1L9QW81)
  (2R)-3-phosphoglycerate + ATP = (2R)-3-phospho-glyceroyl phosphate + ADP [RHEA:14801]
Step 3 of 5: phosphoglycerate mutase (2,3-diphosphoglycerate-dependent) (EC 5.4.2.11); phosphoglycerate mutase (2,3-diphosphoglycerate-independent) (EC 5.4.2.12). Genes: gpmI (BI308_22580, A0A1L9QKX5)
  (2R)-2-phosphoglycerate = (2R)-3-phosphoglycerate [RHEA:15901]
Step 4 of 5: phosphopyruvate hydratase (EC 4.2.1.11). Genes: eno (BI308_03145, A0A1L9QWS2)
  (2R)-2-phosphoglycerate = phosphoenolpyruvate + H2O [RHEA:10164]
Step 5 of 5: pyruvate kinase (EC 2.7.1.40). Genes: BI308_18540 (A0A1L9QN64), BI308_08715 (A0A1L9QTQ3)
  pyruvate + ATP = phosphoenolpyruvate + ADP + H(+) [RHEA:18157]
